Biotin metabolism - Terrilactibacillus sp. S3-3
KEGG pathway tei00780
Organism: Terrilactibacillus sp. S3-3 (Prokaryotes > Bacteria > Bacilli > Terrilactibacillus)
Genes are placed on KEGG's reference pathway by orthology. The organism may not use every step.
Only part of this genome's gene assignments is listed here.
Class: Metabolism > Metabolism of cofactors and vitamins

Biotin (vitamin H or vitamin B7) is the essential cofactor of biotin-dependent carboxylases, such as pyruvate carboxylase and acetyl-CoA carboxylase. Mammals cannot synthesize biotin, while in bacteria, fungi, and plants it is synthesized from pimelate thioester through different pathways. In E. coli and many organisms, pimelate thioester is derived from malonyl-ACP. The pathway starts with the methylation to malonyl-ACP methyl ester, followed by the fatty acid chain elongation cycle to form pimeloyl-ACP methyl ester, which is then demethylated to form pimeloyl-ACP. Pimeloyl-ACP is converted to biotin through the final four steps in the biotin bicyclic ring assembly, which are conserved among biotin-producing organisms. In B. subtilis, biotin is derived from pimeloyl-ACP formed by oxidative cleavage of long-chain acyl-ACPs. Some bacteria synthesize biotin from pimeloyl-CoA derived from pimelate. Biotin is covalently attached to biotin-dependent carboxylase by biotin protein ligase, also known as holocarboxylase synthase in mammals, to form an active holocarboxylase. After degradation of the biotinylated carboxylase into biocytin, it is further degraded by biotinidase to release free biotin, which is recycled in holocarboxylase synthesis. Biotin is catabolized by beta-oxidation of the valeric acid side chain or oxidation of sulfur in the heterocyclic ring.

## Reactions
  3-Ketoglutaryl-[acp] methyl ester => 3-Hydroxyglutaryl-[acp] methyl ester. 3-Ketoglutaryl-[acp] methyl ester + NADPH + H+ <=> 3-Hydroxyglutaryl-[acp] methyl ester + NADP+ (R10116, EC 1.1.1.100). Catalysed by 3-oxoacyl-[acyl-carrier protein] reductase: QS257_13165, fabG (QS257_17325).
  Enoylglutaryl-[acp] methyl ester => Glutaryl-[acp] methyl ester. Enoylglutaryl-[acp] methyl ester + NADPH + H+ <=> Glutaryl-[acp] methyl ester + NADP+ (R10118, EC 1.3.1.10). Catalysed by enoyl-[acyl-carrier protein] reductase I: fabI (QS257_14950).
  3-Ketopimeloyl-[acp] methyl ester => 3-Hydroxypimeloyl-[acp] methyl ester. 3-Ketopimeloyl-[acp] methyl ester + NADPH + H+ <=> 3-Hydroxypimeloyl-[acp] methyl ester + NADP+ (R10120, EC 1.1.1.100). Catalysed by 3-oxoacyl-[acyl-carrier protein] reductase: QS257_13165, fabG.
  Enoylpimeloyl-[acp] methyl ester => Pimeloyl-[acyl-carrier protein] methyl ester. Enoylpimeloyl-[acp] methyl ester + NADPH + H+ <=> Pimeloyl-[acyl-carrier protein] methyl ester + NADP+ (R10122, EC 1.3.1.10). Catalysed by enoyl-[acyl-carrier protein] reductase I: fabI.
  7,8-Diaminononanoate => Dethiobiotin. ATP + 7,8-Diaminononanoate + CO2 <=> ADP + Orthophosphate + Dethiobiotin (R03182, EC 6.3.3.3). Catalysed by dethiobiotin synthetase: bioD (QS257_02790).
  8-Amino-7-(carboxyamino)nonanoate => Dethiobiotin. 8-Amino-7-(carboxyamino)nonanoate + ATP <=> Dethiobiotin + ADP + Orthophosphate (R12934, EC 6.3.3.3). Catalysed by dethiobiotin synthetase: bioD.
  Biotin => Biotinyl-5'-AMP. ATP + Biotin <=> Diphosphate + Biotinyl-5'-AMP (R01074, EC 6.3.4.15). Catalysed by BirA family transcriptional regulator, biotin operon repressor / biotin---[acetyl-CoA-carboxylase] ligase: QS257_11020.
  Biotinyl-5'-AMP => Holo-[carboxylase]. Biotinyl-5'-AMP + Apo-[carboxylase] <=> AMP + Holo-[carboxylase] (R05145, EC 6.3.4.15). Catalysed by BirA family transcriptional regulator, biotin operon repressor / biotin---[acetyl-CoA-carboxylase] ligase: QS257_11020.
